# Porphyrin metabolism - Hyphomonas neptunium
KEGG pathway hne00860
Organism: Hyphomonas neptunium (Prokaryotes > Bacteria > Alphaproteobacteria > Hyphomonas)
The steps and any description are KEGG's general ones. This genome's genes are matched to them by orthology.
Class: Metabolism > Metabolism of cofactors and vitamins

Cobalamin biosynthesis, cobyrinate a,c-diamide => cobalamin (module M00122, complete in this genome)
1. Cob(II)yrinate a,c diamide => Adenosyl cobyrinate a,c diamide. 2 ATP + 2 Cob(II)yrinate a,c diamide + [Reduced NADPH---hemoprotein reductase] <=> 2 Triphosphate + 2 Adenosyl cobyrinate a,c diamide + [Oxidized NADPH---hemoprotein reductase] (R12184, EC 2.5.1.17). Catalysed by cob(I)alamin adenosyltransferase: HNE_3460; cob(I)alamin adenosyltransferase: cobO (HNE_1513).
2. Adenosyl cobyrinate a,c diamide => Adenosyl cobyrinate hexaamide. Adenosyl cobyrinate a,c diamide + 4 L-Glutamine + 4 ATP + 4 H2O <=> Adenosyl cobyrinate hexaamide + 4 L-Glutamate + 4 Orthophosphate + 4 ADP (R05225, EC 6.3.5.10). Catalysed by adenosylcobyric acid synthase: cobQ (HNE_2169).
3. Adenosyl cobyrinate hexaamide => Adenosyl cobinamide. ATP + Adenosyl cobyrinate hexaamide + (R)-1-Aminopropan-2-ol <=> ADP + Orthophosphate + Adenosyl cobinamide (R07302, EC 6.3.1.10). Catalysed by cobalamin biosynthesis protein CobC: HNE_1520; adenosylcobinamide-phosphate synthase: cobD (HNE_1519).
4. Adenosyl cobinamide => Adenosyl cobinamide phosphate. Adenosyl cobinamide + ATP <=> Adenosyl cobinamide phosphate + ADP (R05221, EC 2.7.1.156). Catalysed by adenosylcobinamide kinase / adenosylcobinamide-phosphate guanylyltransferase: cobU (HNE_1521). Alternatively: Adenosyl cobinamide + GTP <=> Adenosyl cobinamide phosphate + GDP (R06558, EC 2.7.1.156). Catalysed by adenosylcobinamide kinase / adenosylcobinamide-phosphate guanylyltransferase: cobU.
- Alternative to steps 3-4: Adenosyl cobyrinate hexaamide => Adenosyl cobinamide phosphate. Adenosyl cobyrinate hexaamide + D-1-Aminopropan-2-ol O-phosphate + ATP <=> Adenosyl cobinamide phosphate + ADP + Orthophosphate (R06529, EC 6.3.1.10). Catalysed by cobalamin biosynthesis protein CobC: HNE_1520; adenosylcobinamide-phosphate synthase: cobD.
5. Adenosyl cobinamide phosphate => Adenosine-GDP-cobinamide. Adenosyl cobinamide phosphate + GTP <=> Adenosine-GDP-cobinamide + Diphosphate (R05222, EC 2.7.7.62). Catalysed by adenosylcobinamide kinase / adenosylcobinamide-phosphate guanylyltransferase: cobU.
6. New starting compound: Dimethylbenzimidazole => N1-(5-Phospho-alpha-D-ribosyl)-5,6-dimethylbenzimidazole. Nicotinate D-ribonucleotide + Dimethylbenzimidazole <=> Nicotinate + N1-(5-Phospho-alpha-D-ribosyl)-5,6-dimethylbenzimidazole + H+ (R04148, EC 2.4.2.21). Catalysed by nicotinate-nucleotide--dimethylbenzimidazole phosphoribosyltransferase: HNE_1510, HNE_2095.
7. N1-(5-Phospho-alpha-D-ribosyl)-5,6-dimethylbenzimidazole => alpha-Ribazole. N1-(5-Phospho-alpha-D-ribosyl)-5,6-dimethylbenzimidazole + H2O <=> alpha-Ribazole + Orthophosphate (R04594, EC 3.1.3.73). Catalysed by alpha-ribazole phosphatase: HNE_1512.
8. Adenosine-GDP-cobinamide + alpha-Ribazole => Cobamide coenzyme. Cobamide coenzyme + GMP <=> Adenosine-GDP-cobinamide + alpha-Ribazole (R05223, EC 2.7.8.26). Catalysed by adenosylcobinamide-GDP ribazoletransferase: HNE_1511.

Heme biosynthesis, plants and bacteria, glutamate => heme (module M00121, partly present)
1. L-Glutamate => L-Glutamyl-tRNA(Glu). tRNA(Glu) + L-Glutamate + ATP <=> L-Glutamyl-tRNA(Glu) + Diphosphate + AMP (R05578, EC 6.1.1.17). Catalysed by glutamyl-tRNA synthetase: gltX1 (HNE_1783), gltX2 (HNE_2579).
2. L-Glutamyl-tRNA(Glu) => (S)-4-Amino-5-oxopentanoate. Reaction R04109. No gene is listed for this step.
3. (S)-4-Amino-5-oxopentanoate => 5-Aminolevulinate. 5-Aminolevulinate <=> (S)-4-Amino-5-oxopentanoate (R02272, EC 5.4.3.8). Catalysed by glutamate-1-semialdehyde 2,1-aminomutase: hemL (HNE_2418).
4. 5-Aminolevulinate => Porphobilinogen. 2 5-Aminolevulinate <=> Porphobilinogen + 2 H2O (R00036, EC 4.2.1.24). Catalysed by porphobilinogen synthase: hemB (HNE_0898).
5. Porphobilinogen => Hydroxymethylbilane. 4 Porphobilinogen + H2O <=> Hydroxymethylbilane + 4 Ammonia (R00084, EC 2.5.1.61). Catalysed by hydroxymethylbilane synthase: hemC (HNE_3227).
6. Hydroxymethylbilane => Uroporphyrinogen III. Hydroxymethylbilane <=> Uroporphyrinogen III + H2O (R03165, EC 4.2.1.75). Catalysed by uroporphyrinogen-III synthase: hemD (HNE_3228).
7. Uroporphyrinogen III => Coproporphyrinogen III. Uroporphyrinogen III <=> Coproporphyrinogen III + 4 CO2 (R03197, EC 4.1.1.37). Catalysed by uroporphyrinogen decarboxylase: hemE (HNE_3568).
8. Coproporphyrinogen III => Protoporphyrinogen IX. Coproporphyrinogen III + Oxygen <=> Protoporphyrinogen IX + 2 CO2 + 2 H2O (R03220, EC 1.3.3.3). Catalysed by coproporphyrinogen III oxidase: hemF (HNE_0349). Alternatively: Coproporphyrinogen III + 2 S-Adenosyl-L-methionine <=> Protoporphyrinogen IX + 2 CO2 + 2 L-Methionine + 2 5'-Deoxyadenosine (R06895, EC 1.3.98.3). Catalysed by oxygen-independent coproporphyrinogen III oxidase: hemN (HNE_0554).
9. Protoporphyrinogen IX => Protoporphyrin. Protoporphyrinogen IX + 3 Acceptor <=> Protoporphyrin + 3 Reduced acceptor (R12605, EC 1.3.99.-). Catalysed by protoporphyrinogen IX oxidase: HNE_3566.
10. Protoporphyrin => Heme. Protoporphyrin + Fe2+ <=> Heme + 2 H+ (R00310, EC 4.98.1.1). Catalysed by protoporphyrin/coproporphyrin ferrochelatase: hemH (HNE_3567).

Siroheme biosynthesis, glutamyl-tRNA => siroheme (module M00846, partly present)
1. L-Glutamyl-tRNA(Glu) => (S)-4-Amino-5-oxopentanoate. Reaction R04109. No gene is listed for this step.
2. (S)-4-Amino-5-oxopentanoate => 5-Aminolevulinate. Reaction R02272 (hemL), as in step 3 of module M00121.
3. 5-Aminolevulinate => Porphobilinogen. Reaction R00036 (hemB), as in step 4 of module M00121.
4. Porphobilinogen => Hydroxymethylbilane. Reaction R00084 (hemC), as in step 5 of module M00121.
5. Hydroxymethylbilane => Uroporphyrinogen III. Reaction R03165 (hemD), as in step 6 of module M00121.
6. Uroporphyrinogen III => Precorrin 2. 2 S-Adenosyl-L-methionine + Uroporphyrinogen III <=> 2 S-Adenosyl-L-homocysteine + Precorrin 2 (R03194, EC 2.1.1.107). Catalysed by uroporphyrin-III C-methyltransferase / precorrin-2 dehydrogenase / sirohydrochlorin ferrochelatase: cysG (HNE_0322); uroporphyrin-III C-methyltransferase: cobA (HNE_2230).
7. Precorrin 2 => Sirohydrochlorin. Precorrin 2 + NAD+ <=> Sirohydrochlorin + NADH + H+ (R03947, EC 1.3.1.76). Catalysed by uroporphyrin-III C-methyltransferase / precorrin-2 dehydrogenase / sirohydrochlorin ferrochelatase: cysG.
8. Sirohydrochlorin => Siroheme. Siroheme + 2 H+ <=> Fe2+ + Sirohydrochlorin (R02864, EC 4.99.1.4). Catalysed by uroporphyrin-III C-methyltransferase / precorrin-2 dehydrogenase / sirohydrochlorin ferrochelatase: cysG.

Further reactions
- Hydrogenobyrinate a,c diamide => Cob(II)yrinate a,c diamide. Hydrogenobyrinate a,c diamide + Cobalt ion + ATP + H2O <=> Cob(II)yrinate a,c diamide + Orthophosphate + ADP + H+ (R05227, EC 6.6.1.2). Catalysed by cobaltochelatase CobS: cobS (HNE_3494); cobaltochelatase CobT: cobT (HNE_3493).
- Coproporphyrin III => Fe-coproporphyrin III. Fe-coproporphyrin III + 2 H+ <=> Coproporphyrin III + Fe2+ (R11329, EC 4.99.1.9). Catalysed by protoporphyrin/coproporphyrin ferrochelatase: hemH.
- Glycine => 5-Aminolevulinate. Succinyl-CoA + Glycine <=> 5-Aminolevulinate + CoA + CO2 (R00830, EC 2.3.1.37). Catalysed by 5-aminolevulinate synthase: hemA (HNE_2062).
- Cob(I)yrinate a,c diamide => Adenosyl cobyrinate a,c diamide. Cob(I)yrinate a,c diamide + ATP <=> Adenosyl cobyrinate a,c diamide + Triphosphate (R05220, EC 2.5.1.17). Catalysed by cob(I)alamin adenosyltransferase: HNE_3460; cob(I)alamin adenosyltransferase: cobO.
- Uroporphyrinogen I => Coproporphyrinogen I. Uroporphyrinogen I <=> Coproporphyrinogen I + 4 CO2 (R04972, EC 4.1.1.37). Catalysed by uroporphyrinogen decarboxylase: hemE.
- Fe2+ => Fe3+. Oxygen + 4 Fe2+ + 4 H+ <=> 4 Fe3+ + 2 H2O (R00078, EC 1.16.3.1). Catalysed by bacterioferritin: bfr (HNE_3076).
- Heme => Heme O. Heme + H2O + trans,trans-Farnesyl diphosphate <=> Heme O + Diphosphate (R07411, EC 2.5.1.141). Catalysed by heme o synthase: cyoE (HNE_1040).
- Heme O => Heme A. Heme O + H2O + 2 Acceptor <=> Heme A + 2 Reduced acceptor (R07412, EC 1.17.99.9). Catalysed by heme a synthase: HNE_2318.
- Cob(I)alamin => Cobamide coenzyme. ATP + Cob(I)alamin <=> Triphosphate + Cobamide coenzyme (R01492, EC 2.5.1.17). Catalysed by cob(I)alamin adenosyltransferase: HNE_3460; cob(I)alamin adenosyltransferase: cobO.
- Cobinamide => Adenosyl cobinamide. ATP + Cobinamide <=> Triphosphate + Adenosyl cobinamide (R07268, EC 2.5.1.17). Catalysed by cob(I)alamin adenosyltransferase: HNE_3460; cob(I)alamin adenosyltransferase: cobO.

Modules complete in this genome
- Cobalamin biosynthesis, cobyrinate a,c-diamide => cobalamin (M00122)
